Organism: Helicobacter bilis ATCC 43879
Category: Metabolite Pathway / Metabolic
Propagated by homology from SMP0002076

Description:
Most bacteria, including Escherichia coli, are composed of murein which protects and stabilizes the cell wall. Over half of the murein is broken down by Escherichia coli and recycled for the next generation. The main muropeptide is GlcNAc-anhydro-N-acetylmuramic acid (anhMurNAc)-l-Ala-γ-d-Glu-meso-Dap-d-Ala which enters the cytoplasm by AmpG protein. The peptide is then released from the muropeptide. 1,6-Anhydro-N-acetylmuramic acid (anhMurNAc) is recycled by its conversion to N-acetylglucosamine-phosphate (GlcNAc-P). The sugar is phosphorylated by anhydro-N-acetylmuramic acid kinase (AnmK) to produce MurNAc-P. Etherase cleaves MurNAc-P to produce N-acetyl-D-glucosamine 6-phosphate. The product can undergo further degradation or be recycled into peptidoglycan monomers. The pathway's final product is a peptidoglycan biosynthesis precursor, UDP-N-acetyl-α-D-muramate. The enzyme muropeptide ligase (mpl), attaches the recovered Ala-Glu-DAP tripeptide to the precursor UDP-N-acetyl-α-D-muramate to return to the peptide to the peptidoglycan biosynthetic pathway to synthesize the cell wall.

Reactions among these elements:
1. D-glucosamine 6-phosphate <=> Glucosamine-1P; catalyst: phosphoglucosamine mutase

Proteins:
Bifunctional protein glmU; Inosine-5'-monophosphate dehydrogenase; Membrane protein; Phosphoheptose isomerase; Geranylgeranyl pyrophosphate synthase; Phosphoglucosamine mutase; Uncharacterized protein

Genes in the diagram:
glmU, guaB, gatB, HRAG_02240, gmhA, HRAG_01777, glmM

Compounds and other labels in the diagram:
1,6-anhydro-N-acetyl-β-muramate; Acetic acid; Acetyl-CoA; Adenosine diphosphate; Adenosine triphosphate; Coenzyme A; D-glucosamine 6-phosphate; D-Lactic acid; diphosphate; GlcNAc-1,6-anhMurNAc-L-Ala-?-D-Glu-DAP-D-Ala; Glucosamine-1P; Hydrogen Ion; L-Ala-γ-D-Glu-DAP-D-Ala; Lipopolysaccharide; N-Acetyl-D-glucosamine; N-Acetyl-D-Glucosamine 6-Phosphate; N-Acetyl-glucosamine 1-phosphate; N-acetyl-β-D-glucosamine(anhydrous)-N-acetylmuramate; N-Acetylmuramate 6-phosphate; Protein; Uridine diphosphate-N-acetylglucosamine; Uridine triphosphate; Water

Pathway: 1,6-Anhydro-N-acetylmuramic Acid Recycling (SMP0479112, PW501008)